Purine nucleoside salvage in Vallicoccus soli

Class: Purine metabolism. Proteins placed by automatic annotation (unreviewed entries).

Member: purine-nucleoside phosphorylase (EC 2.4.2.1). Genes: D5H78_11605 (A0A3A3Z1D8)
  a purine 2'-deoxy-D-ribonucleoside + phosphate = a purine nucleobase + 2-deoxy-alpha-D-ribose 1-phosphate [RHEA:36431]
